Pathway: Nucleotide excision repair - Thermococcus onnurineus
KEGG pathway ton03420
Organism: Thermococcus onnurineus (Prokaryotes > Archaea > Methanobacteriota > Thermococcus)
Derived from the reference map by orthology, which does not show that the pathway is active here.
Class: Genetic Information Processing > Replication and repair

Genes
  TON_1380: UvrD/REP helicase [K03657; EC 5.6.2.4]
  TON_1040: ERCC2/XPD/Rad3-related DNA repair helicase [K10844; EC 5.6.2.3]
  TON_0826: proliferating cell nuclear antigen (PCNA) [K04802]
  TON_1515: thermostable DNA ligase [K10747; EC 6.5.1.1, 6.5.1.6, 6.5.1.7]
